Selenocysteinyl-tRNA(Sec) biosynthesis in Tepidibacter formicigenes DSM 15518

Class: Aminoacyl-tRNA biosynthesis. Proteins placed by automatic annotation (unreviewed entries).

Sub-pathway: L-seryl-tRNA(Sec) from L-serine and tRNA(Sec)
Step 1 of 1: serine--tRNA ligase (EC 6.1.1.11). Genes: serS (SAMN02744037_01795, A0A1M6QAX9)
  tRNA(Ser) + L-serine + ATP = L-seryl-tRNA(Ser) + AMP + diphosphate + H(+) [RHEA:12292]
  tRNA(Sec) + L-serine + ATP = L-seryl-tRNA(Sec) + AMP + diphosphate + H(+) [RHEA:42580]

Sub-pathway: selenocysteinyl-tRNA(Sec) from L-seryl-tRNA(Sec) (bacterial route)
Step 1 of 1: L-seryl-tRNA(Sec) selenium transferase (EC 2.9.1.1). Genes: selA (SAMN02744037_00787, A0A1M6LZ79)
  L-seryl-tRNA(Sec) + selenophosphate + H(+) = L-selenocysteinyl-tRNA(Sec) + phosphate [RHEA:22728]
